Reactions with no subsystem in unclassified Lachnospiraceae (metagenomic species pangenome msp_1991) (part 2 of 2)
Subsystem of Gut microbiome atlas model msp_1991, a genome-scale metabolic model of unclassified Lachnospiraceae (metagenomic species pangenome msp_1991). It holds 309 reactions.

159. Cyanoglycoside glucohydrolase, EC 3.2.1.21
   H2O + Cyanoglycoside → D-Glucose + Cyanohydrin  (cytosol)

160. rxn06889, EC 1.1.1.1
   cis-3-Chloro-2-propene-1-ol → 2 H+ + cis-3-Chloroallyl aldehyde  (cytosol)

161. rubredoxin:superoxide oxidoreductase, EC 1.15.1.2
   2 H+ + O2- + Reduced rubredoxin ⇌ H2O2 + Oxidized rubredoxin  (cytosol)

162. rxn07056, EC 3.5.1.1, 3.5.1.2, 3.5.1.3, 3.5.1.4, 3.5.1.5, 3.5.1.6, 3.5.1.12, 3.5.1.19, 3.5.1.20, 3.5.1.29, 3.5.1.30, 3.5.1.35, 3.5.1.38, 3.5.1.42, 3.5.1.43, 3.5.1.44
   H2O + Amide → NH3 + Carboxylic acid  (cytosol)

163. alpha-D-glucuronate:N-acetyl-beta-D-galactosaminyl-(1->4)-beta-D-, EC 2.4.1.226
   UDPglucuronate + N-Acetyl-beta-D-galactosaminyl-(1->4)-beta-D- glucuronosylproteoglycan ⇌ UDP + beta-D-Glucuronosyl-(1->3)-N-acetyl-beta-D-galactosaminyl-(1->4)- beta-D-glucuronosylproteoglycan  (cytosol)

164. NADH:quinone oxidoreductase, EC 1.6.5.2
   NADH + H+ + Chinone → NAD + Quinol  (cytosol)

165. 3-oxoacyl-[acyl-carrier-protein] reductase (n-C12:1), EC 1.1.1.100
   NADPH + H+ + 3-oxo-cis-dodec-5-enoyl-[acyl-carrier protein] → NADP + (R)-3-hydroxy-cis-dodec-5-enoyl-[acyl-carrier protein]  (cytosol)

166. 3-oxoacyl-[acyl-carrier-protein] reductase (n-C14:1), EC 1.1.1.100
   NADPH + H+ + 3-oxo-cis-myristol-7-eoyl-[acyl-carrier protein] → NADP + (R)-3-hydroxy-cis-myristol-7-eoyl-[acyl-carrier protein]  (cytosol)

167. 3-oxoacyl-[acyl-carrier-protein] reductase (n-C16:1), EC 1.1.1.100
   NADPH + H+ + 3-oxo-cis-palm-9-eoyl-[acyl-carrier protein] → NADP + (R)-3-hydroxy-cis-palm-9-eoyl-[acyl-carrier protein]  (cytosol)

168. 3-oxoacyl-[acyl-carrier-protein] reductase (n-C18:0), EC 1.1.1.100
   NADPH + H+ + 3-Oxooctadecanoyl-[acyl-carrier protein] → NADP + R-3-Hydroxyoctadecanoyl-acyl-carrierprotein-  (cytosol)

169. 3-oxoacyl-[acyl-carrier-protein] reductase (n-C18:1), EC 1.1.1.100
   NADPH + H+ + 3-oxo-cis-vacc-11-enoyl-[acyl-carrier protein] → NADP + (R)-3-hydroxy-cis-vacc-11-enoyl-[acyl-carrier protein]  (cytosol)

170. 3-oxoacyl-[acyl-carrier-protein] reductase (n-C4:0), EC 1.1.1.100
   NADPH + H+ + Acetoacetyl-ACP → NADP + (R)-3-Hydroxyacyl-[acyl-carrier protein]  (cytosol)

171. Arbutin 6-phosphate glucohydrolase, EC 3.2.1.86
   H2O + Arbutin-6P → D-glucose-6-phosphate + Quinol  (cytosol)

172. arsenate reductase, EC 1.20.4.1
   2 GSH + 2 H+ + Arsenate ⇌ H2O + Oxidized glutathione + Arsenite  (cytosol)

173. 3-hydroxyacyl-CoA dehydratase (3-hydroxyoctadecanoyl-CoA), EC 4.2.1.17
   H2O + (2E)-Octadecenoyl-CoA → (S)-3-Hydroxyoctadecanoyl-CoA  (cytosol)

174. fatty-acid-CoA ligase (decanoate transport via vectoral Co-A coupling), EC 6.2.1.3
   ATP + CoA + H+ + Decanoate → PPi + AMP + Decanoyl-CoA  (cytosol)

175. fatty-acid-CoA ligase (hexanoate transport via vectoral Co-A coupling), EC 6.2.1.3
   ATP + CoA + H+ + Hexanoate → PPi + AMP + Hexanoyl-CoA  (cytosol)

176. fatty-acid-CoA ligase (octanoate transport via vectoral Co-A coupling), EC 6.2.1.3
   ATP + CoA + H+ + octanoate → PPi + AMP + Octanoyl-CoA  (cytosol)

177. Lysophospholipase L1 (2-acylglycerophosphotidate, n-C12:0) (periplasm), EC 3.1.1.5
   H2O + 1-dodecanoyl-sn-glycerol 3-phosphate → H+ + Glycerol-3-phosphate + ddca  (cytosol)

178. fatty-acid-CoA ligase (dodecanoate transport via vectoral Co-A coupling), EC 6.2.1.3
   ATP + CoA + H+ + ddca → PPi + AMP + Lauroyl-CoA  (cytosol)

179. Lysophospholipase L1 (2-acylglycerophosphotidate, n-C14:0) (periplasm), EC 3.1.1.5
   H2O + 1-tetradecanoyl-sn-glycerol 3-phosphate → H+ + Glycerol-3-phosphate + Myristic acid  (cytosol)

180. Lysophospholipase L1 (2-acylglycerophosphotidate, n-C14:1) (periplasm), EC 3.1.1.5
   H2O + 1-tetradec-7-enoyl-sn-glycerol 3-phosphate → H+ + Glycerol-3-phosphate + tetradecenoate  (cytosol)

181. fatty-acid-CoA ligase (tetradecenoate transport via vectoral Co-A coupling), EC 6.2.1.3
   ATP + CoA + H+ + tetradecenoate → PPi + AMP + Tetradecenoyl-CoA  (cytosol)

182. Lysophospholipase L1 (2-acylglycerophosphotidate, n-C16:0) (periplasm), EC 3.1.1.5
   H2O + 1-hexadecanoyl-sn-glycerol 3-phosphate → H+ + Glycerol-3-phosphate + Palmitate  (cytosol)

183. Lysophospholipase L1 (2-acylglycerophosphotidate, n-C16:1) (periplasm), EC 3.1.1.5
   H2O + 1-hexadec-9-enoyl-sn-glycerol 3-phosphate → H+ + Glycerol-3-phosphate + hexadecenoate  (cytosol)

184. fatty-acid-CoA ligase (hexadecenoate transport via vectoral Co-A coupling), EC 6.2.1.3
   ATP + CoA + H+ + hexadecenoate → PPi + AMP + Hexadecenoyl-CoA  (cytosol)

185. Lysophospholipase L1 (2-acylglycerophosphotidate, n-C18:0) (periplasm), EC 3.1.1.5
   H2O + 1-octadecanoyl-sn-glycerol 3-phosphate → H+ + Glycerol-3-phosphate + ocdca  (cytosol)

186. fatty-acid-CoA ligase (octadecanoate transport via vectoral Co-A coupling), EC 6.2.1.3
   ATP + CoA + H+ + ocdca → PPi + AMP + strcoa  (cytosol)

187. Lysophospholipase L1 (2-acylglycerophosphotidate, n-C18:1) (periplasm), EC 3.1.1.5
   H2O + 1-octadec-11-enoyl-sn-glycerol 3-phosphate → H+ + Glycerol-3-phosphate + octadecenoate  (cytosol)

188. fatty-acid-CoA ligase (octadecenoate transport via vectoral Co-A coupling), EC 6.2.1.3
   ATP + CoA + H+ + octadecenoate → PPi + AMP + Octadecenoyl-CoA  (cytosol)

189. Lysophospholipase L1 (2-acylglycerophosphoethanolamine, n-C12:0) (periplasm), EC 3.1.1.5
   H2O + 1-Acyl-sn-glycero-3-phosphoethanolamine dodecanoyl → H+ + Glycerophosphoethanolamine + ddca  (cytosol)

190. Lysophospholipase L1 (2-acylglycerophosphoethanolamine, n-C14:0) (periplasm), EC 3.1.1.5
   H2O + 1-Acyl-sn-glycero-3-phosphoethanolamine tetradecanoyl → H+ + Glycerophosphoethanolamine + Myristic acid  (cytosol)

191. Lysophospholipase L1 (2-acylglycerophosphoethanolamine, n-C14:1) (periplasm), EC 3.1.1.5
   H2O + 1-Acyl-sn-glycero-3-phosphoethanolamine tetradec-7-enoyl → H+ + Glycerophosphoethanolamine + tetradecenoate  (cytosol)

192. Lysophospholipase L1 (2-acylglycerophosphoethanolamine, n-C16:0) (periplasm), EC 3.1.1.5
   H2O + 1-Acyl-sn-glycero-3-phosphoethanolamine hexadecanoyl → H+ + Palmitate + Glycerophosphoethanolamine  (cytosol)

193. Lysophospholipase L1 (2-acylglycerophosphoethanolamine, n-C16:1) (periplasm), EC 3.1.1.5
   H2O + 1-Acyl-sn-glycero-3-phosphoethanolamine hexadec-9-enoyl → H+ + Glycerophosphoethanolamine + hexadecenoate  (cytosol)

194. Lysophospholipase L1 (2-acylglycerophosphoethanolamine, n-C18:0) (periplasm), EC 3.1.1.5
   H2O + H+ + L-2-Lysophosphatidylethanolamine → Glycerophosphoethanolamine + ocdca  (cytosol)

195. Lysophospholipase L1 (2-acylglycerophosphoethanolamine, n-C18:1) (periplasm), EC 3.1.1.5
   H2O + L-2-Lysophosphatidylethanolamine → H+ + Glycerophosphoethanolamine + octadecenoate  (cytosol)

196. Lysophospholipase L1 (2-acylglycerophosphoglycerol, n-C12:0) (periplasm), EC 3.1.1.5
   H2O + 1-Acyl-sn-glycero-3-phosphoglycerol dodecanoyl → H+ + ddca + Glycerophosphoglycerol  (cytosol)

197. Lysophospholipase L1 (2-acylglycerophosphoglycerol, n-C14:0) (periplasm), EC 3.1.1.5
   H2O + 1-Acyl-sn-glycero-3-phosphoglycerol tetradecanoyl → H+ + Glycerophosphoglycerol + Myristic acid  (cytosol)

198. Lysophospholipase L1 (2-acylglycerophosphoglycerol, n-C14:1) (periplasm), EC 3.1.1.5
   H2O + 1-Acyl-sn-glycero-3-phosphoglycerol tetradec-7-enoyl → H+ + Glycerophosphoglycerol + tetradecenoate  (cytosol)

199. Lysophospholipase L1 (2-acylglycerophosphoglycerol, n-C16:0) (periplasm), EC 3.1.1.5
   H2O + 1-Acyl-sn-glycero-3-phosphoglycerol hexadecanoyl → H+ + Palmitate + Glycerophosphoglycerol  (cytosol)

200. Lysophospholipase L1 (2-acylglycerophosphoglycerol, n-C16:1) (periplasm), EC 3.1.1.5
   H2O + 1-Acyl-sn-glycero-3-phosphoglycerol hexadec-9-enoyl → H+ + Glycerophosphoglycerol + hexadecenoate  (cytosol)

201. Lysophospholipase L1 (2-acylglycerophosphoglycerol, n-C18:0) (periplasm), EC 3.1.1.5
   H2O + 1-Acyl-sn-glycero-3-phosphoglycerol octadecanoyl → H+ + ocdca + Glycerophosphoglycerol  (cytosol)

202. Lysophospholipase L1 (2-acylglycerophosphoglycerol, n-C18:1) (periplasm), EC 3.1.1.5
   H2O + 1-Acyl-sn-glycero-3-phosphoglycerol octadec-11-enoyl → H+ + Glycerophosphoglycerol + octadecenoate  (cytosol)

203. Lysophospholipase L2 (2-acylglycerophosphotidate, n-C12:0), EC 3.1.1.5
   H2O + 2-dodecanoyl-sn-glycerol 3-phosphate → H+ + Glycerol-3-phosphate + ddca  (cytosol)

204. Lysophospholipase L2 (2-acylglycerophosphotidate, n-C14:0), EC 3.1.1.5
   H2O + 2-tetradecanoyl-sn-glycerol 3-phosphate → H+ + Glycerol-3-phosphate + Myristic acid  (cytosol)

205. Lysophospholipase L2 (2-acylglycerophosphotidate, n-C14:1), EC 3.1.1.5
   H2O + 2-tetradec-7-enoyl-sn-glycerol 3-phosphate → H+ + Glycerol-3-phosphate + tetradecenoate  (cytosol)

206. Lysophospholipase L2 (2-acylglycerophosphotidate, n-C16:0), EC 3.1.1.5
   H2O + 2-hexadecanoyl-sn-glycerol 3-phosphate → H+ + Glycerol-3-phosphate + Palmitate  (cytosol)

207. Lysophospholipase L2 (2-acylglycerophosphotidate, n-C16:1), EC 3.1.1.5
   H2O + 2-hexadec-9-enoyl-sn-glycerol 3-phosphate → H+ + Glycerol-3-phosphate + hexadecenoate  (cytosol)

208. Lysophospholipase L2 (2-acylglycerophosphotidate, n-C18:0), EC 3.1.1.5
   H2O + 2-octadecanoyl-sn-glycerol 3-phosphate → H+ + Glycerol-3-phosphate + ocdca  (cytosol)

209. Lysophospholipase L2 (2-acylglycerophosphotidate, n-C18:1), EC 3.1.1.5
   H2O + 2-octadec-11-enoyl-sn-glycerol 3-phosphate → H+ + Glycerol-3-phosphate + octadecenoate  (cytosol)

210. Lysophospholipase L2 (2-acylglycerophosphoethanolamine, n-C12:0), EC 3.1.1.5
   H2O + 2-Acyl-sn-glycero-3-phosphoethanolamine dodecanoyl → H+ + Glycerophosphoethanolamine + ddca  (cytosol)

211. Lysophospholipase L2 (2-acylglycerophosphoethanolamine, n-C14:0), EC 3.1.1.5
   H2O + 2-Acyl-sn-glycero-3-phosphoethanolamine tetradecanoyl → H+ + Glycerophosphoethanolamine + Myristic acid  (cytosol)

212. Lysophospholipase L2 (2-acylglycerophosphoethanolamine, n-C14:1), EC 3.1.1.5
   H2O + 2-Acyl-sn-glycero-3-phosphoethanolamine tetradec-7-enoyl → H+ + Glycerophosphoethanolamine + tetradecenoate  (cytosol)

213. Lysophospholipase L2 (2-acylglycerophosphoethanolamine, n-C16:0), EC 3.1.1.5
   H2O + 2-Acyl-sn-glycero-3-phosphoethanolamine (n-C16:0) → H+ + Palmitate + Glycerophosphoethanolamine  (cytosol)

214. Lysophospholipase L2 (2-acylglycerophosphoethanolamine, n-C16:1), EC 3.1.1.5
   H2O + 2-Acyl-sn-glycero-3-phosphoethanolamine hexadec-9-enoyl → H+ + Glycerophosphoethanolamine + hexadecenoate  (cytosol)

215. Lysophospholipase L2 (2-acylglycerophosphoethanolamine, n-C18:0), EC 3.1.1.5
   H2O + 2-Acyl-sn-glycero-3-phosphoethanolamine (n-C18:0) → H+ + Glycerophosphoethanolamine + ocdca  (cytosol)

216. Lysophospholipase L2 (2-acylglycerophosphoethanolamine, n-C18:1), EC 3.1.1.5
   H2O + 2-Acyl-sn-glycero-3-phosphoethanolamine octadec-11-enoyl → H+ + Glycerophosphoethanolamine + octadecenoate  (cytosol)

217. Lysophospholipase L2 (2-acylglycerophosphoglycerol, n-C12:0), EC 3.1.1.5
   H2O + 2-Acyl-sn-glycero-3-phosphoglycerol dodecanoyl → H+ + ddca + Glycerophosphoglycerol  (cytosol)

218. Lysophospholipase L2 (2-acylglycerophosphoglycerol, n-C14:0), EC 3.1.1.5
   H2O + 2-Acyl-sn-glycero-3-phosphoglycerol tetradecanoyl → H+ + Glycerophosphoglycerol + Myristic acid  (cytosol)

219. Lysophospholipase L2 (2-acylglycerophosphoglycerol, n-C14:1), EC 3.1.1.5
   H2O + 2-Acyl-sn-glycero-3-phosphoglycerol tetradec-7-enoyl → H+ + Glycerophosphoglycerol + tetradecenoate  (cytosol)

220. Lysophospholipase L2 (2-acylglycerophosphoglycerol, n-C16:0), EC 3.1.1.5
   H2O + 2-Acyl-sn-glycero-3-phosphoglycerol hexadecanoyl → H+ + Palmitate + Glycerophosphoglycerol  (cytosol)

221. Lysophospholipase L2 (2-acylglycerophosphoglycerol, n-C16:1), EC 3.1.1.5
   H2O + 2-Acyl-sn-glycero-3-phosphoglycerol hexadec-9-enoyl → H+ + Glycerophosphoglycerol + hexadecenoate  (cytosol)

222. Lysophospholipase L2 (2-acylglycerophosphoglycerol, n-C18:0), EC 3.1.1.5
   H2O + 2-Acyl-sn-glycero-3-phosphoglycerol octadecanoyl → H+ + ocdca + Glycerophosphoglycerol  (cytosol)

223. Lysophospholipase L2 (2-acylglycerophosphoglycerol, n-C18:1), EC 3.1.1.5
   H2O + 2-Acyl-sn-glycero-3-phosphoglycerol octadec-11-enoyl → H+ + Glycerophosphoglycerol + octadecenoate  (cytosol)

224. Lysyl-tRNA synthetase, EC 6.1.1.6
   ATP + L-Lysine + H+ + tRNA(Lys) → PPi + AMP + L-Lysine-tRNA (Lys)  (cytosol)

225. murein L,D-carboxypeptidase (murein5px4p) (periplasm), EC 3.4.17.13
   H2O + two disacharide linked murein units, pentapeptide crosslinked tetrapeptide (A2pm->D-ala) (middle of chain) ⇌ Ala-Ala + two disacharide linked murein units, tripeptide crosslinked tetrapeptide (A2pm->D-ala) (middle of chain)  (cytosol)

226. murein L,D-carboxypeptidase (murein5p5p) (periplasm), EC 3.4.17.13
   H2O + two linked disacharide pentapeptide murein units (uncrosslinked, middle of chain) ⇌ Ala-Ala + two linked disacharide pentapeptide and tripeptide murein units (uncrosslinked, middle of chain)  (cytosol)

227. 5'-nucleotidase (dIMP), EC 3.1.3.5
   H2O + dIMP → Phosphate + H+ + Deoxyinosine  (cytosol)

228. Nucleoside triphosphate tripolyhydrolase, EC 3.1.5.1
   H2O + GTP → H+ + Guanosine + Triphosphate  (cytosol)

229. Phosphatidate phosphatase (n-C12:0), EC 3.1.3.4
   H2O + 1,2-didodecanoyl-sn-glycerol 3-phosphate → Phosphate + H+ + 1,2-Diacyl-sn-glycerol didodecanoyl  (cytosol)

230. Phosphatidate phosphatase (n-C14:0), EC 3.1.3.4
   H2O + 1,2-ditetradecanoyl-sn-glycerol 3-phosphate → Phosphate + H+ + 1,2-Diacyl-sn-glycerol ditetradecanoyl  (cytosol)

231. Phosphatidate phosphatase (n-C14:1), EC 3.1.3.4
   H2O + 1,2-ditetradec-7-enoyl-sn-glycerol 3-phosphate → Phosphate + H+ + 1,2-Diacyl-sn-glycerol ditetradec-7-enoyl  (cytosol)

232. Phosphatidate phosphatase (n-C16:0), EC 3.1.3.4
   H2O + 1,2-dihexadecanoyl-sn-glycerol 3-phosphate → Phosphate + H+ + 1,2-Diacyl-sn-glycerol dihexadecanoyl  (cytosol)

233. Phosphatidate phosphatase (n-C16:1), EC 3.1.3.4
   H2O + 1,2-dihexadec-9-enoyl-sn-glycerol 3-phosphate → Phosphate + H+ + 1,2-Diacyl-sn-glycerol dihexadec-9-enoyl  (cytosol)

234. Phosphatidate phosphatase (n-C18:0), EC 3.1.3.4
   H2O + 1,2-dioctadecanoyl-sn-glycerol 3-phosphate → Phosphate + H+ + 1,2-Diacyl-sn-glycerol dioctadecanoyl  (cytosol)

235. Phosphatidate phosphatase (n-C18:1), EC 3.1.3.4
   H2O + 1,2-dioctadec-11-enoyl-sn-glycerol 3-phosphate → Phosphate + H+ + 1,2-Diacyl-sn-glycerol dioctadec-11-enoyl  (cytosol)

236. phosphatidylglycerol phosphate phosphatase (n-C14:0), EC 3.1.3.27
   H2O + Phosphatidylglycerophosphate didodecanoyl → Phosphate + H+ + Phosphatidylglycerol didodecanoyl  (cytosol)

237. phosphatidylglycerol phosphate phosphatase (n-C14:0), EC 3.1.3.27
   H2O + Phosphatidylglycerophosphate ditetradecanoyl → Phosphate + H+ + Phosphatidylglycerol ditetradecanoyl  (cytosol)

238. phosphatidylglycerol phosphate phosphatase (n-C14:1), EC 3.1.3.27
   H2O + Phosphatidylglycerophosphate ditetradec-7-enoyl → Phosphate + H+ + Phosphatidylglycerol ditetradec-7-enoyl  (cytosol)

239. phosphatidylglycerol phosphate phosphatase (n-C16:0), EC 3.1.3.27
   H2O + Phosphatidylglycerophosphate dihexadecanoyl → Phosphate + H+ + Phosphatidylglycerol dihexadecanoyl  (cytosol)

240. phosphatidylglycerol phosphate phosphatase (n-C16:1), EC 3.1.3.27
   H2O + Phosphatidylglycerophosphate dihexadec-9-enoyl → Phosphate + H+ + Phosphatidylglycerol dihexadec-9-enoyl  (cytosol)

241. phosphatidylglycerol phosphate phosphatase (n-C18:0), EC 3.1.3.27
   H2O + Phosphatidylglycerophosphate dioctadecanoyl → Phosphate + H+ + Phosphatidylglycerol dioctadecanoyl  (cytosol)

242. phosphatidylglycerol phosphate phosphatase (n-C18:1), EC 3.1.3.27
   H2O + Phosphatidylglycerophosphate dioctadec-11-enoyl → Phosphate + H+ + Phosphatidylglycerol dioctadec-11-enoyl  (cytosol)

243. polyphosphate kinase, EC 2.7.4.1
   ATP + Phosphate + H+ ⇌ ADP + PPi  (cytosol)

244. UDP-N-acetyl-D-glucosamine pyrophosphohydrolase (periplasm), EC 3.6.1.45
   H2O + UDP-N-acetylglucosamine → UMP + N-Acetyl-D-glucosamine1-phosphate  (cytosol)

245. UDPgalactose pyrophosphohydrolase, EC 3.6.1.45
   H2O + UDP-galactose → UMP + D-Galactose 1-phosphate  (cytosol)

246. UDP-D-glucuronate pyrophosphohydrolase (periplasm), EC 3.6.1.45
   H2O + UDPglucuronate → UMP + D-Glucuronate 1-phosphate  (cytosol)

247. L-sorbitol dehydrogenase (L-sorbose-producing), EC 1.1.1.14
   NADH + H+ + L-Sorbose → NAD + D-Gulitol  (cytosol)

248. 1,4-alpha-glucan branching enzyme, EC 2.4.1.18
   Amylose ⇌ Glycogen  (cytosol)

249. cpd00155 phosphorylase, EC 2.4.1.1
   Phosphate + H+ + Glycogen ⇌ Glucose-1-phosphate + glycogen(n-1)  (cytosol)

250. glycogen phosphorylase, EC 2.4.1.1
   Phosphate + H+ + branching glycogen ⇌ Glucose-1-phosphate + glycogen(n-1)branch  (cytosol)

251. 1,4-alpha-glucan branching enzyme (glycogen -> bglycogen), EC 2.4.1.18
   Glycogen ⇌ branching glycogen  (cytosol)

252. fatty-acid--CoA ligase (n-C26:0), peroxisomal, EC 6.2.1.3
   ATP + CoA + H+ + hexacosanoate → PPi + AMP + Hexacosanoyl-CoA  (cytosol)

253. fatty-acid--CoA ligase (n-C24:0), peroxisomal, EC 6.2.1.3
   ATP + CoA + H+ + tetracosanoate → PPi + AMP + Lignoceroyl-CoA  (cytosol)

254. fatty-acid--CoA ligase (octadecynoate), EC 6.2.1.3
   ATP + CoA + H+ + octadecynoate → PPi + AMP + Octadecynoyl-CoA  (cytosol)

255. 3-hydroxyacyl-CoA dehydratase (3-hydroxyhexacosyl-CoA), peroxisomal, EC 4.2.1.17
   H2O + trans-Hexacos-2-enoyl-CoA ⇌ (S)-3-Hydroxyhexacosyl-CoA  (cytosol)

256. 3',5'-cyclic-nucleotide phosphodiesterase, EC 3.1.4.17
   H2O + 3',5'-Cyclic CMP → CMP  (cytosol)

257. 3',5'-cyclic-nucleotide phosphodiesterase, EC 3.1.4.17
   H2O + 3',5'-Cyclic IMP → IMP  (cytosol)

258. 4-amino-5-hydroxymethyl-2-methylpyrimidine synthetase
   AIR → Phosphate + Glycolaldehyde + Toxopyrimidine  (cytosol)

259. dihydroxy-acid dehydratase (2,3-dihydroxy-3-methylpentanoate), EC 4.2.1.9
   2,3-Dihydroxy-3-methylvalerate → H2O + (R)-2-Oxo-3-methylpentanoate  (cytosol)

260. alpha-N-arabinofuranosidase, EC 3.2.1.55
   2 H2O + Arabinan ⇌ 3 L-Arabinose  (cytosol)

261. Salicin 6-phosphate glucohydrolase, EC 3.2.1.86
   H2O + Salicin-6P → D-glucose-6-phosphate + Saligenin  (cytosol)

262. xylan 1,4-beta-xylosidase, EC 3.2.1.37
   H2O + 1,4-beta-D-Xylan ⇌ Xylose  (cytosol)

263. fatty-acid--CoA ligase (Iso-C16:1), EC 6.2.1.3
   ATP + CoA + Fatty acid (Iso-C16:1) → PPi + AMP + Iso-C16:1 CoA  (cytosol)

264. fatty-acid--CoA ligase (anteiso-C17:1), EC 6.2.1.3
   ATP + CoA + Fatty acid (Anteiso-C17:1) → PPi + AMP + Anteiso-C17:1 CoA  (cytosol)

265. fatty-acid--CoA ligase (Iso-C17:1), EC 6.2.1.3
   ATP + CoA + Fatty acid (Iso-C17:1) → PPi + AMP + Iso-C17:1 CoA  (cytosol)

266. NAD kinase (dTTP), EC 2.7.1.23
   NAD + TTP → NADP + dTDP  (cytosol)

267. Phosphatidylglycerol phosphate phosphatase (Ecoli), EC 3.1.3.27
   H2O + Phosphatidylglycerophosphate → Phosphate + H+ + Phospatidylglycerol (Ecoli)  (cytosol)

268. CDP-glycerol:poly(glycerophosphate) glycerophosphotransferase, EC 2.7.8.12
   45 CDPglycerol + N-Acetyl-beta-D-mannosaminyl-1,4-N-acetyl-D- glucosaminyldiphosphoundecaprenol → 45 CMP + Prenol-45n teichoic acid  (cytosol)

269. Teichoic acid (unsubstituted) export, EC 3.6.3.40
   Prenol-45n teichoic acid + Peptidoglycan polymer (n-1 subunits) → Undecaprenylphosphate + glycerol teichoic acid (n=45), linked, unsubstituted  (cytosol)

270. isoheptadecanoyl-phosphatidic acid phosphatase, EC 3.1.3.4
   H2O + 1,2-diisoheptadecanoyl-sn-glycerol 3-phosphate → Phosphate + H+ + 1,2-Diisoheptadecanoyl-sn-glycerol  (cytosol)

271. anteisoheptadecanoyl-phosphatidic acid phosphatase, EC 3.1.3.4
   H2O + 1,2-dianteisoheptadecanoyl-sn-glycerol 3-phosphate → Phosphate + H+ + 1,2-Dianteisoheptadecanoyl-sn-glycerol  (cytosol)

272. isotetradecanoyl-phosphatidic acid phosphatase, EC 3.1.3.4
   H2O + 1,2-diisotetradecanoyl-sn-glycerol 3-phosphate → Phosphate + H+ + 1,2-Diisotetradecanoyl-sn-glycerol  (cytosol)

273. isopentadecanoyl-phosphatidic acid phosphatase, EC 3.1.3.4
   H2O + 1,2-diisopentadecanoyl-sn-glycerol 3-phosphate → Phosphate + H+ + 1,2-Diisopentadecanoyl-sn-glycerol  (cytosol)

274. anteisopentadecanoyl-phosphatidic acid phosphatase, EC 3.1.3.4
   H2O + 1,2-dianteisopentadecanoyl-sn-glycerol 3-phosphate → Phosphate + H+ + 1,2-Dianteisopentadecanoyl-sn-glycerol  (cytosol)

275. isohexadecanoyl-phosphatidic acid phosphatase, EC 3.1.3.4
   H2O + 1,2-diisohexadecanoyl-sn-glycerol 3-phosphate → Phosphate + H+ + 1,2-Diisohexadecanoyl-sn-glycerol  (cytosol)

276. isoheptadecanoyl-Phosphatidylglycerophosphate phosphohydrolase, EC 3.1.3.27
   H2O + Diisoheptadecanoylphosphatidylglycerophosphate → Phosphate + H+ + Diisoheptadecanoylphosphatidylglycerol  (cytosol)

277. anteisoheptadecanoyl-Phosphatidylglycerophosphate phosphohydrolase, EC 3.1.3.27
   H2O + Dianteisoheptadecanoylphosphatidylglycerophosphate → Phosphate + H+ + Dianteisoheptadecanoylphosphatidylglycerol  (cytosol)

278. isotetradecanoyl-Phosphatidylglycerophosphate phosphohydrolase, EC 3.1.3.27
   H2O + Diisotetradecanoylphosphatidylglycerophosphate → Phosphate + H+ + Diisotetradecanoylphosphatidylglycerol  (cytosol)

279. isopentadecanoyl-Phosphatidylglycerophosphate phosphohydrolase, EC 3.1.3.27
   H2O + Diisopentadecanoylphosphatidylglycerophosphate → Phosphate + H+ + Diisopentadecanoylphosphatidylglycerol  (cytosol)

280. anteisopentadecanoyl-Phosphatidylglycerophosphate phosphohydrolase, EC 3.1.3.27
   H2O + Dianteisopentadecanoylphosphatidylglycerophosphate → Phosphate + H+ + Dianteisopentadecanoylphosphatidylglycerol  (cytosol)

281. isohexadecanoyl-Phosphatidylglycerophosphate phosphohydrolase, EC 3.1.3.27
   H2O + Diisohexadecanoylphosphatidylglycerophosphate → Phosphate + H+ + Diisohexadecanoylphosphatidylglycerol  (cytosol)

282. palmitoyl-lipoteichoic acid synthesis (n=24), linked, unsubstituted, EC 2.7.8.12
   24 CDPglycerol + Diglucosyl-1,2 dipalmitoylglycerol → 24 CMP + Palmitoyllipoteichoic acid (n=24), linked, unsubstituted  (cytosol)

283. myristoyl-lipoteichoic acid synthesis (n=24), linked, unsubstituted, EC 2.7.8.12
   24 CDPglycerol + Diglucosyl-1,2 dimyristoylglycerol → 24 CMP + Myristoyllipoteichoic acid (n=24), linked, unsubstituted  (cytosol)

284. stearoyl-lipoteichoic acid synthesis (n=24), linked, unsubstituted, EC 2.7.8.12
   24 CDPglycerol + Diglucosyl-1,2 distearoylglycerol → 24 CMP + Stearoyllipoteichoic acid (n=24), linked, unsubstituted  (cytosol)

285. isoheptadecanoyl-lipoteichoic acid synthesis (n=24), linked, unsubstituted, EC 2.7.8.12
   24 CDPglycerol + Diglucosyl-1,2 diisoheptadecanoylglycerol → 24 CMP + Isoheptadecanoyllipoteichoic acid (n=24), linked, unsubstituted  (cytosol)

286. anteisoheptadecanoyl-lipoteichoic acid synthesis (n=24), linked, unsubstituted, EC 2.7.8.12
   24 CDPglycerol + Diglucosyl-1,2 dianteisoheptadecanoylglycerol → 24 CMP + Anteisoheptadecanoyllipoteichoic acid (n=24), linked, unsubstituted  (cytosol)

287. isotetradecanoyl-lipoteichoic acid synthesis (n=24), linked, unsubstituted, EC 2.7.8.12
   24 CDPglycerol + Diglucosyl-1,2 diisotetradecanoylglycerol → 24 CMP + Isotetradecanoyllipoteichoic acid (n=24), linked, unsubstituted  (cytosol)

288. isopentadecanoyl-lipoteichoic acid synthesis (n=24), linked, unsubstituted, EC 2.7.8.12
   24 CDPglycerol + Diglucosyl-1,2 diisopentadecanoylglycerol → 24 CMP + Isopentadecanoyllipoteichoic acid (n=24), linked, unsubstituted  (cytosol)

289. anteisopentadecanoyl-lipoteichoic acid synthesis (n=24), linked, unsubstituted, EC 2.7.8.12
   24 CDPglycerol + Diglucosyl-1,2 dianteisopentadecanoylglycerol → 24 CMP + Anteisopentadecanoyllipoteichoic acid (n=24), linked, unsubstituted  (cytosol)

290. isohexadecanoyl-lipoteichoic acid synthesis (n=24), linked, unsubstituted, EC 2.7.8.12
   24 CDPglycerol + Diglucosyl-1,2 diisohexadecanoylglycerol → 24 CMP + Isohexadecanoyllipoteichoic acid (n=24), linked, unsubstituted  (cytosol)

291. fatty-acid--CoA ligase (Iso-C14:0), EC 6.2.1.3
   ATP + CoA + H+ + fa1 → PPi + AMP + Iso-C14:0 CoA  (cytosol)

292. fatty-acid--CoA ligase (anteiso-C15:0), EC 6.2.1.3
   ATP + CoA + H+ + fa4 → PPi + AMP + Anteiso-C15:0 CoA  (cytosol)

293. fatty-acid--CoA ligase (Iso-C15:0), EC 6.2.1.3
   ATP + CoA + H+ + fa3 → PPi + AMP + Iso-C15:0 CoA  (cytosol)

294. fatty-acid--CoA ligase (Iso-C16:0), EC 6.2.1.3
   ATP + CoA + H+ + fa6 → PPi + AMP + Iso-C16:0 CoA  (cytosol)

295. fatty-acid--CoA ligase (anteiso-C17:0), EC 6.2.1.3
   ATP + CoA + H+ + fa12 → PPi + AMP + Anteiso-C17:0 CoA  (cytosol)

296. fatty-acid--CoA ligase (Iso-C17:0), EC 6.2.1.3
   ATP + CoA + H+ + fa11 → PPi + AMP + Iso-C17:0 CoA  (cytosol)

297. S-Adenosyl-L-methionine:tRNA (guanine-N7-)-methyltransferase, EC 2.1.1.33
   S-Adenosyl-L-methionine + tRNA guanine → S-Adenosyl-homocysteine + tRNA containing N7-methylguanine  (cytosol)

298. rxn11599, EC 3.5.2.6
   H2O + Penicillin G → H+ + Benzylpenicilloic acid  (cytosol)

299. ferrochelatase
   Fe2+ + Protoporphyrin ⇌ Heme + 2 H+  (cytosol)

300. adenine phosphoribosyltransferase, EC 2.4.2.7
   PPi + AICAR ⇌ PRPP + C04051  (cytosol)

301. 3-Hydroxybutyryl-CoA-hydratase
   H2O + Crotonyl-CoA ⇌ 3-Hydroxybutyryl-CoA  (cytosol)

302. 3-Hydroxybutyryl-CoA-reductase
   NAD + 3-Hydroxybutyryl-CoA ⇌ NADH + H+ + Acetoacetyl-CoA  (cytosol)

303. ferredoxin-NADP reductase, EC 1.18.1.2
   NADP + H+ + ferrodoxin (reduced form 4:2) ⇌ NADPH + ferrodoxin (oxidized form 4:2)  (cytosol)

304. proline oxidase, EC 1.5.1.2
   L-Proline + Ubiquinone-8 → H+ + 1-Pyrroline-5-carboxylate + Ubiquinol-8  (cytosol)

305. Peptidoglycan subunit synthesis
   2 Undecaprenyl-diphospho-N-acetylmuramoyl--N-acetylglucosamine-L-ala-D-glu-meso-2-6-diaminopimeloyl-D-ala-D-ala → 2 H+ + 2 Bactoprenyl diphosphate + two linked disacharide pentapeptide murein units (uncrosslinked, middle of chain)  (cytosol)

306. rxn90002, EC 2.7.2.3
   H+ + 3-Phosphoglycerate + dGTP ⇌ 1,3-Bisphospho-D-glycerate + dGDP  (cytosol)

307. AMP,sulfite:(acceptor) oxidoreductase, EC 1.8.99.2
   AMP + Cytochrome c3+ + Selenite → 2 H+ + Cytochrome c2+ + Adenylylselenate  (cytosol)

308. AMP,sulfite:(acceptor) oxidoreductase, EC 1.8.99.2
   2 Cytochrome c2+ + Adenylylselenate → AMP + 2 Cytochrome c3+ + Selenite  (cytosol)

309. ATP:adenylylsulfate 3'-phosphotransferase, EC 2.7.1.25
   ATP + Adenylylselenate ⇌ ADP + H+ + 3'-Phosphoadenylylselenate  (cytosol)